Triacylglycerol biosynthesis in Ramlibacter humi

Class: Glycerolipid metabolism. Proteins placed by automatic annotation (unreviewed entries).

Member: diacylglycerol O-acyltransferase (EC 2.3.1.20). Genes: EZ216_09145 (A0A4Z0C1P3), EZ216_04670 (A0A4Z0CBQ9)
  an acyl-CoA + a 1,2-diacyl-sn-glycerol = a triacyl-sn-glycerol + CoA [RHEA:10868]
